# Butanoate metabolism - Rickettsia montanensis
KEGG pathway rmo00650
Organism: Rickettsia montanensis (Prokaryotes > Bacteria > Alphaproteobacteria > Rickettsia)
Derived from the reference map by orthology, which does not show that the pathway is active here.
Class: Metabolism > Carbohydrate metabolism

## Reactions
- Acetyl-CoA <=> Acetoacetyl-CoA. 2 Acetyl-CoA <=> CoA + Acetoacetyl-CoA (R00238, EC 2.3.1.9). Catalysed by acetyl-CoA C-acetyltransferase: MCI_02925.
- Acetoacetate <=> (R)-3-Hydroxybutanoate. (R)-3-Hydroxybutanoate + NAD+ <=> Acetoacetate + NADH + H+ (R01361, EC 1.1.1.30). Catalysed by 3-hydroxybutyrate dehydrogenase: MCI_04110.
- Succinate semialdehyde => Succinate. Succinate semialdehyde + NAD+ + H2O <=> Succinate + NADH + H+ (R00713, EC 1.2.1.16). Catalysed by succinate-semialdehyde dehydrogenase / glutarate-semialdehyde dehydrogenase: MCI_00220.
- Succinate semialdehyde => Succinate. Succinate semialdehyde + NADP+ + H2O <=> Succinate + NADPH + H+ (R00714, EC 1.2.1.16, 1.2.1.79). Catalysed by succinate-semialdehyde dehydrogenase / glutarate-semialdehyde dehydrogenase: MCI_00220.
- Acetoacetate <=> Acetoacetyl-CoA. Succinyl-CoA + Acetoacetate <=> Succinate + Acetoacetyl-CoA (R00410, EC 2.8.3.5). Catalysed by 3-oxoacid CoA-transferase subunit A: MCI_01730; 3-oxoacid CoA-transferase subunit B: MCI_01735.
- Succinate <=> Fumarate. Quinone + Succinate <=> Hydroquinone + Fumarate (R02164, EC 1.3.5.1). Catalysed by succinate dehydrogenase flavoprotein subunit: sdhA (MCI_05055); succinate dehydrogenase iron-sulfur subunit: sdhB (MCI_04530); succinate dehydrogenase cytochrome b subunit: MCI_05045; succinate dehydrogenase membrane anchor subunit: MCI_05050.
- (R)-3-Hydroxybutanoyl-CoA <=> Acetoacetyl-CoA. (R)-3-Hydroxybutanoyl-CoA + NADP+ <=> Acetoacetyl-CoA + NADPH + H+ (R01977, EC 1.1.1.36). Catalysed by acetoacetyl-CoA reductase: MCI_04445.
- (R)-3-Hydroxybutanoyl-CoA <=> Poly-beta-hydroxybutyrate. n (R)-3-Hydroxybutanoyl-CoA <=> Poly-beta-hydroxybutyrate + n CoA (R04254, EC 2.3.1.304). Catalysed by poly[(R)-3-hydroxyalkanoate] polymerase subunit PhaC: MCI_02930.
